Organism: Micromonas commoda
Source: MapMan bin assignment (PLAZA 5.0)

Genes assigned to this bin (1):
- MCO01G022

MapMan bin: Redox homeostasis > ascorbate-based redox regulation > ascorbate metabolism > L-galactose biosynthesis pathway > phosphomannomutase (PMM)
Identifier: 10.5.6.1.2
Parent bin: Redox homeostasis > ascorbate-based redox regulation > ascorbate metabolism > L-galactose biosynthesis pathway
